One subsystem of YL32 (AGStecher/OMM12-Resource), a genome-scale metabolic model of Enterocloster clostridioformis: 4 reactions and 3 genes.

1. BAI3OXO-OXRED-RXN, EC 1.3.1.115
   NAD + 3-dehydrocholoyl-CoA -> H+ + NADH + 3-dehydro-delta4-choloyl-CoA  (cytosol)
   Genes: QQR00443_1 or QQR00624_1

2. 3-oxocholoyl-CoA 4-desaturase, EC 1.3.1.115
   NAD + 3-dehydrochenodeoxycholoyl-CoA <-> H+ + NADH + 7alpha-hydroxy-3-oxochol-4-en-24-oyl-CoA  (cytosol)
   Genes: QQR00443_1 or QQR00624_1

3. rxn43871_c0, EC 1.3.1.114
   H+ + NADH + 12-alpha-hydroxy-3 oxochol-4-enoate -> NAD + (5beta,12alpha)-12-hydroxy-3-oxocholan-24-oate  (cytosol)
   Genes: QQR00925_1

4. 3-dehydro-bile acid Δ4,6-reductase, EC 1.3.1.114
   H+ + NADH + 3-oxochol-4-en-24-oate-c0 -> NAD + 3-Oxo-5beta-cholanate  (cytosol)
   Genes: QQR00925_1

Genes: QQR00443_1, QQR00624_1, QQR00925_1

Subsystem: bile acid 7alpha-dehydroxylation